L-phenylalanine degradation in Nocardioides aurantiacus

Class: Amino-acid degradation. Proteins placed by automatic annotation (unreviewed entries).

Other members. Genes: EDD33_2823 (A0A3N2CWL1)
